Peptidoglycan biosynthesis in Acinetobacter gandensis

Class: Cell wall biogenesis. Proteins placed by automatic annotation (unreviewed entries).

Member: D-alanine--D-alanine ligase (EC 6.3.2.4). Genes: ddl (A9J31_00950, A0A1A7RFA4)
  2 D-alanine + ATP = D-alanyl-D-alanine + ADP + phosphate + H(+) [RHEA:11224]
Member: UDP-N-acetylmuramate dehydrogenase (EC 1.3.1.98). Genes: murB (A9J31_09990, A0A1A7R5L4)
  UDP-N-acetyl-alpha-D-muramate + NADP(+) = UDP-N-acetyl-3-O-(1-carboxyvinyl)-alpha-D-glucosamine + NADPH + H(+) [RHEA:12248]
Member: glutamate racemase (EC 5.1.1.3). Genes: murI (A9J31_04235, A0A1A7RA78)
  L-glutamate = D-glutamate [RHEA:12813]
Member: UDP-N-acetylmuramoyl-L-alanine--D-glutamate ligase (EC 6.3.2.9). Genes: murD (A9J31_02695, A0A1A7REV1)
  UDP-N-acetyl-alpha-D-muramoyl-L-alanine + D-glutamate + ATP = UDP-N-acetyl-alpha-D-muramoyl-L-alanyl-D-glutamate + ADP + phosphate + H(+) [RHEA:16429]
Member: UDP-N-acetylglucosamine 1-carboxyvinyltransferase (EC 2.5.1.7). Genes: murA (A9J31_11280, A0A1A7RGY7)
  phosphoenolpyruvate + UDP-N-acetyl-alpha-D-glucosamine = UDP-N-acetyl-3-O-(1-carboxyvinyl)-alpha-D-glucosamine + phosphate [RHEA:18681]
Member: UDP-N-acetylmuramate--L-alanine ligase (EC 6.3.2.8). Genes: murC (A9J31_00955, A0A1A7RF23)
  UDP-N-acetyl-alpha-D-muramate + L-alanine + ATP = UDP-N-acetyl-alpha-D-muramoyl-L-alanine + ADP + phosphate + H(+) [RHEA:23372]
Member: UDP-N-acetylmuramoyl-L-alanyl-D-glutamate--2,6-diaminopimelate ligase (EC 6.3.2.13). Genes: murE (A9J31_02370, A0A1A7RCB8)
  UDP-N-acetyl-alpha-D-muramoyl-L-alanyl-D-glutamate + meso-2,6-diaminopimelate + ATP = UDP-N-acetyl-alpha-D-muramoyl-L-alanyl-gamma-D-glutamyl-meso-2,6-diaminopimelate + ADP + phosphate + H(+) [RHEA:23676]
Member: peptidoglycan glycosyltransferase (EC 2.4.99.28). Genes: mrdB (A9J31_09565, A0A1A7R7M3), A9J31_02350 (A0A1A7RB45), ftsW (A9J31_02690, A0A1A7RB99), mrdB (A9J31_05870, A0A1A7RBL5), mtgA (A9J31_12225, A0A1A7RBM2), A9J31_13470 (A0A1A7RDL0)
  [GlcNAc-(1->4)-Mur2Ac(oyl-L-Ala-gamma-D-Glu-L-Lys-D-Ala-D-Ala)](n)-di-trans,octa-cis-undecaprenyl diphosphate + beta-D-GlcNAc-(1->4)-Mur2Ac(oyl-L-Ala-gamma-D-Glu-L-Lys-D-Ala-D-Ala)-di-trans,octa-cis-undecaprenyl diphosphate = [GlcNAc-(1->4)-Mur2Ac(oyl-L-Ala-gamma-D-Glu-L-Lys-D-Ala-D-Ala)](n+1)-di-trans,octa-cis-undecaprenyl diphosphate + di-trans,octa-cis-undecaprenyl diphosphate + H(+) [RHEA:23708]
Member: UDP-N-acetylmuramoyl-tripeptide--D-alanyl-D-alanine ligase (EC 6.3.2.10). Genes: murF (A9J31_02365, A0A1A7RCI3)
  D-alanyl-D-alanine + UDP-N-acetyl-alpha-D-muramoyl-L-alanyl-gamma-D-glutamyl-meso-2,6-diaminopimelate + ATP = UDP-N-acetyl-alpha-D-muramoyl-L-alanyl-gamma-D-glutamyl-meso-2,6-diaminopimeloyl-D-alanyl-D-alanine + ADP + phosphate + H(+) [RHEA:28374]
Member: phospho-N-acetylmuramoyl-pentapeptide-transferase (EC 2.7.8.13). Genes: mraY (A9J31_02360, A0A1A7REP4)
  UDP-N-acetyl-alpha-D-muramoyl-L-alanyl-gamma-D-glutamyl-meso-2,6-diaminopimeloyl-D-alanyl-D-alanine + di-trans,octa-cis-undecaprenyl phosphate = di-trans,octa-cis-undecaprenyl diphospho-N-acetyl-alpha-D-muramoyl-L-alanyl-D-glutamyl-meso-2,6-diaminopimeloyl-D-alanyl-D-alanine + UMP [RHEA:28386]
Member: undecaprenyldiphospho-muramoylpentapeptide beta-N-acetylglucosaminyltransferase (EC 2.4.1.227). Genes: murG (A9J31_00960, A0A1A7RCX8)
  di-trans,octa-cis-undecaprenyl diphospho-N-acetyl-alpha-D-muramoyl-L-alanyl-D-glutamyl-meso-2,6-diaminopimeloyl-D-alanyl-D-alanine + UDP-N-acetyl-alpha-D-glucosamine = di-trans,octa-cis-undecaprenyl diphospho-[N-acetyl-alpha-D-glucosaminyl-(1->4)]-N-acetyl-alpha-D-muramoyl-L-alanyl-D-glutamyl-meso-2,6-diaminopimeloyl-D-alanyl-D-alanine + UDP + H(+) [RHEA:31227]
Other members. Genes: A9J31_10620 (A0A1A7R7A4), A9J31_07425 (A0A1A7R8Y1), ftsI (A9J31_02375, A0A1A7RA67), A9J31_05080 (A0A1A7RAD0), murJ (A9J31_01270, A0A1A7RDY0), mrdA (A9J31_12575, A0A1A7RE55), A9J31_14100 (A0A1A7RFB8)
